# Coenzyme metabolism > FMN/FAD biosynthesis > riboflavin synthase (RibC)

Organism: Sequoiadendron giganteum
Source: MapMan bin assignment (PLAZA 5.0)

Genes assigned to this bin (1):
- SEGI_26411

Identifier: 7.10.8
Parent bin: Coenzyme metabolism > FMN/FAD biosynthesis
